Purine nucleoside salvage in Bacteroides oleiciplenus YIT 12058

Class: Purine metabolism. Proteins placed by automatic annotation (unreviewed entries).

Other members. Genes: HMPREF9447_03347 (K9DY48)
